MapMan bin: Protein modification > phosphorylation > protein serine/threonine phosphatase superfamily > PPM/PP2C Mn/Mg-dependent phosphatase families > clade B phosphatase
Species: Punica granatum
Database: MapMan bin assignment (PLAZA 5.0)
Identifier: 18.4.25.2.2
Parent bin: Protein modification > phosphorylation > protein serine/threonine phosphatase superfamily > PPM/PP2C Mn/Mg-dependent phosphatase families

Genes assigned to this bin (4):
- PGR102G1334
- PGR042G2436
- PGR142G2129
- PGR102G1261
